MapMan bin: Protein homeostasis > protein quality control > ribosome-associated chaperone activities > co-chaperone (Jjj1)
Species: Ceratophyllum demersum
Database: MapMan bin assignment (PLAZA 5.0)
Identifier: 19.1.2.2
Parent bin: Protein homeostasis > protein quality control > ribosome-associated chaperone activities

Genes assigned to this bin (1):
- CDE04G1128
